A KEGG organism pathway
Organism: Dermabacter hominis (Prokaryotes > Bacteria > Actinomycetota > Dermabacter)
Projected from a reference pathway through KEGG orthologs, so not all of it need apply to this organism.

## Reactions
* 3-Hydroxyanthranilate => Cinnavalininate. 2 3-Hydroxyanthranilate + 4 Oxygen <=> Cinnavalininate + 2 Superoxide + 2 Hydrogen peroxide + 2 H+ (R02670, EC 1.11.1.6). Catalysed by catalase: CYJ49_007715.
* (Indol-3-yl)acetamide => Indole-3-acetate. (Indol-3-yl)acetamide + H2O <=> Indole-3-acetate + Ammonia (R03096, EC 3.5.1.4). Catalysed by amidase: CYJ49_004700.
* 2-Oxoadipate => Glutaryl-CoA. 2-Oxoadipate + CoA + NAD+ <=> Glutaryl-CoA + CO2 + NADH + H+ (R01933, EC 1.2.1.-). Catalysed by dihydrolipoyl dehydrogenase: lpdA (CYJ49_000885).

The pathway described above: Tryptophan metabolism - Dermabacter hominis
KEGG pathway dhm00380
Class: Metabolism > Amino acid metabolism
